Riboflavin metabolism - Lactobacillus amylovorus 30SC
KEGG pathway lai00740
Organism: Lactobacillus amylovorus 30SC (Prokaryotes > Bacteria > Bacilli > Lactobacillus)
Projected from a reference pathway through KEGG orthologs, so not all of it need apply to this organism.
Class: Metabolism > Metabolism of cofactors and vitamins

## Reactions
5-Amino-6-(1-D-ribitylamino)uracil + L-3,4-Dihydroxybutan-2-one 4-phosphate => 6,7-Dimethyl-8-(D-ribityl)lumazine. 5-Amino-6-(1-D-ribitylamino)uracil + L-3,4-Dihydroxybutan-2-one 4-phosphate <=> 6,7-Dimethyl-8-(D-ribityl)lumazine + 2 H2O + Orthophosphate (R04457, EC 2.5.1.78). Catalysed by 6,7-dimethyl-8-ribityllumazine synthase: ribH (LAC30SC_05550).
Riboflavin => FMN. ATP + Riboflavin <=> ADP + FMN (R00549, EC 2.7.1.26). Catalysed by riboflavin kinase / FMN adenylyltransferase: LAC30SC_07010.
FMN => FAD. ATP + FMN <=> Diphosphate + FAD (R00161, EC 2.7.7.2). Catalysed by riboflavin kinase / FMN adenylyltransferase: LAC30SC_07010.
FMN => Reduced FMN. Reduced FMN + NAD+ <=> FMN + NADH + H+ (R05705, EC 1.5.1.36). Catalysed by flavin reductase (NADH) subunit 1: LAC30SC_09990; flavin reductase (NADH) subunit 2: LAC30SC_09985.
FMN => Reduced FMN. Reduced FMN + NADP+ <=> FMN + NADPH + H+ (R05706, EC 1.5.1.38). Catalysed by FMN reductase (NADPH): LAC30SC_02460.
Riboflavin => Reduced riboflavin. Reduced riboflavin + NAD+ <=> Riboflavin + NADH + H+ (R09750, EC 1.5.1.36). Catalysed by flavin reductase (NADH) subunit 1: LAC30SC_09990; flavin reductase (NADH) subunit 2: LAC30SC_09985.
FAD => FADH2. FADH2 + NAD+ <=> FAD + NADH + H+ (R09748, EC 1.5.1.36). Catalysed by flavin reductase (NADH) subunit 1: LAC30SC_09990; flavin reductase (NADH) subunit 2: LAC30SC_09985.
Dimethylallyl diphosphate => Dimethylallyl phosphate. Dimethylallyl diphosphate + H2O <=> Dimethylallyl phosphate + Orthophosphate (R12896, EC 3.6.1.-). Catalysed by ADP-ribose diphosphatase: LAC30SC_04085.
